Organism: Takifugu bimaculatus. Proteins placed by automatic annotation (unreviewed entries).

Sub-pathway: selenocysteinyl-tRNA(Sec) from L-seryl-tRNA(Sec) (archaeal/eukaryal route)
Step 2 of 2: O-phospho-L-seryl-tRNA(Sec):L-selenocysteinyl-tRNA synthase (EC 2.9.1.2). Genes: fugu_002075 (A0A4Z2BPB7)
  O-phospho-L-seryl-tRNA(Sec) + selenophosphate + H2O = L-selenocysteinyl-tRNA(Sec) + 2 phosphate [RHEA:25041]

Pathway: selenocysteinyl-tRNA(Sec) biosynthesis (aminoacyl-trna biosynthesis) in Takifugu bimaculatus.
